A KEGG organism pathway
Organism: Halarcobacter bivalviorum (Prokaryotes > Bacteria > Campylobacterota > Halarcobacter)
The steps and any description are KEGG's general ones. This genome's genes are matched to them by orthology.

## Reaction sequence 1
(1) Acetyl-CoA <=> Acetyl phosphate. Acetyl-CoA + Orthophosphate <=> CoA + Acetyl phosphate (R00230, EC 2.3.1.8). Catalysed by phosphate acetyltransferase: pta (ABIV_0576).
(2) Acetyl phosphate <=> Acetate. ATP + Acetate <=> ADP + Acetyl phosphate (R00315, EC 2.7.2.1). Catalysed by acetate kinase: ackA1 (ABIV_0575), ackA2 (ABIV_0577).

## Reaction sequence 2 (genes listed for only part of it)
(1) Acetyl-CoA => Pyruvate. 2 Reduced ferredoxin + Acetyl-CoA + CO2 + 2 H+ <=> 2 Oxidized ferredoxin + Pyruvate + CoA (R01196, EC 1.2.7.1, 1.2.7.11). Catalysed by 2-oxoglutarate/2-oxoacid ferredoxin oxidoreductase subunit alpha: oorA (ABIV_1654); 2-oxoglutarate/2-oxoacid ferredoxin oxidoreductase subunit beta: oorB (ABIV_1655); pyruvate-ferredoxin/flavodoxin oxidoreductase: por (ABIV_0170). Alternatively: Pyruvate + CoA + Oxidized flavodoxin <=> Acetyl-CoA + CO2 + Reduced flavodoxin (R10866, EC 1.2.8.1). Catalysed by pyruvate-ferredoxin/flavodoxin oxidoreductase: por.
(2) Pyruvate => Phosphoenolpyruvate. Reaction R00199 or R00206. No gene is listed for this step.
(3) Phosphoenolpyruvate => Oxaloacetate. Reaction R00345. No gene is listed for this step.
  Alternative to steps 2-3: Pyruvate => Oxaloacetate. ATP + Pyruvate + HCO3- <=> ADP + Orthophosphate + Oxaloacetate (R00344, EC 6.4.1.1). Catalysed by pyruvate carboxylase subunit B: oadA1 (ABIV_1302), oadA2 (ABIV_2121).
(4) Oxaloacetate => (S)-Malate. (S)-Malate + NAD+ <=> Oxaloacetate + NADH + H+ (R00342, EC 1.1.1.37). Catalysed by malate dehydrogenase: mdh (ABIV_1478).
(5) (S)-Malate <=> Fumarate. (S)-Malate <=> Fumarate + H2O (R01082, EC 4.2.1.2). Catalysed by fumarate hydratase, class I: fumA (ABIV_1142); fumarate hydratase, class II: fumC (ABIV_1141).
(6) Fumarate <=> Succinate. Quinone + Succinate <=> Hydroquinone + Fumarate (R02164, EC 1.3.5.1). Catalysed by succinate dehydrogenase flavoprotein subunit: frdA (ABIV_0324); succinate dehydrogenase iron-sulfur subunit: frdB (ABIV_0323); succinate dehydrogenase subunit C: frdC (ABIV_0325). Alternatively: Succinate + NAD+ <=> Fumarate + NADH + H+ (R00402, EC 1.3.1.6). Catalysed by NADH-dependent fumarate reductase subunit A: sdhA (ABIV_0055).
(7) Succinate => Succinyl-CoA. ATP + Succinate + CoA <=> ADP + Orthophosphate + Succinyl-CoA (R00405, EC 6.2.1.5). Catalysed by succinyl-CoA synthetase alpha subunit: sucD (ABIV_0317); succinyl-CoA synthetase beta subunit: sucC (ABIV_0318).
(8) Succinyl-CoA => 2-Oxoglutarate. 2 Reduced ferredoxin + Succinyl-CoA + CO2 + 2 H+ <=> 2 Oxidized ferredoxin + 2-Oxoglutarate + CoA (R01197, EC 1.2.7.11, 1.2.7.3). Catalysed by 2-oxoglutarate/2-oxoacid ferredoxin oxidoreductase subunit alpha: oorA; 2-oxoglutarate/2-oxoacid ferredoxin oxidoreductase subunit beta: oorB; 2-oxoglutarate ferredoxin oxidoreductase subunit delta: oorD (ABIV_1653); 2-oxoglutarate ferredoxin oxidoreductase subunit gamma: oorC (ABIV_1656).
(9) 2-Oxoglutarate => Isocitrate. Isocitrate + NADP+ <=> 2-Oxoglutarate + CO2 + NADPH + H+ (R00267, EC 1.1.1.42). Catalysed by isocitrate dehydrogenase: icd (ABIV_1477).
(10) Isocitrate => cis-Aconitate. Isocitrate <=> cis-Aconitate + H2O (R01900, EC 4.2.1.3). Catalysed by aconitate hydratase 2 / 2-methylisocitrate dehydratase: acnB (ABIV_1746); aconitate hydratase A / 2-methylisocitrate dehydratase: acnA (ABIV_1530).
(11) cis-Aconitate => Citrate. Citrate <=> cis-Aconitate + H2O (R01325, EC 4.2.1.3). Catalysed by aconitate hydratase 2 / 2-methylisocitrate dehydratase: acnB; aconitate hydratase A / 2-methylisocitrate dehydratase: acnA.
(12) Citrate => (3S)-Citryl-CoA. Reaction R01322. No gene is listed for this step.
(13) (3S)-Citryl-CoA => Oxaloacetate + Acetyl-CoA. Reaction R00354. No gene is listed for this step.

## Further reactions
  Acetyl-CoA => Malonyl-CoA. ATP + Acetyl-CoA + HCO3- <=> ADP + Orthophosphate + Malonyl-CoA (R00742, EC 6.4.1.2). Catalysed by acetyl-CoA carboxylase, biotin carboxylase subunit: accC (ABIV_0065); acetyl-CoA carboxylase carboxyl transferase subunit alpha: accA (ABIV_2211); acetyl-CoA carboxylase carboxyl transferase subunit beta: accD (ABIV_0539); acetyl-CoA carboxylase biotin carboxyl carrier protein: accB (ABIV_0066).
  L-erythro-3-Methylmalyl-CoA => 2-Methylfumaryl-CoA. L-erythro-3-Methylmalyl-CoA <=> 2-Methylfumaryl-CoA + H2O (R05076, EC 4.2.1.148). Catalysed by 2-methylfumaryl-CoA hydratase: ABIV_1149.
  10-Formyltetrahydrofolate => 5,10-Methenyltetrahydrofolate. 5,10-Methenyltetrahydrofolate + H2O <=> 10-Formyltetrahydrofolate + H+ (R01655, EC 3.5.4.9). Catalysed by methylenetetrahydrofolate dehydrogenase (NADP+) / methenyltetrahydrofolate cyclohydrolase: folD (ABIV_1803).
  5,10-Methenyltetrahydrofolate => 5,10-Methylenetetrahydrofolate. 5,10-Methylenetetrahydrofolate + NADP+ <=> 5,10-Methenyltetrahydrofolate + NADPH (R01220, EC 1.5.1.5). Catalysed by methylenetetrahydrofolate dehydrogenase (NADP+) / methenyltetrahydrofolate cyclohydrolase: folD.
  Acetate => Acetyl-CoA. ATP + Acetate + CoA <=> AMP + Diphosphate + Acetyl-CoA (R00235, EC 6.2.1.1). Catalysed by acetyl-CoA synthetase: ABIV_1150.

This pathway is Carbon fixation pathways in prokaryotes - Halarcobacter bivalviorum.
KEGG pathway hbv00720
Class: Metabolism > Energy metabolism

Carbon fixation is an important pathway for autotrophs living in various environments. Plants and cyanobacteria fix CO2 as organic compounds using solar energy mainly by the reductive pentose phosphate cycle (also called Calvin cycle, Calvin-Benson cycle, or Calvin-Benson-Bassham cycle). There are, at least, five additional carbon fixation pathways known to exist in autotrophic bacteria and archaea, which differ in reducing compounds, energy source, and oxygen sensitivity of enzymes. (i) The reductive citric acid cycle (Arnon-Buchanan cycle) is found in microaerophiles and anaerobes, such as green sulfur bacteria. In one complete turn of this cycle, four molecules of CO2 are fixed by the enzymes that are sensitive to oxygen, resulting in the production of one molecule of oxaloacetate, which is itself an intermediate of the cycle. (ii) The reductive acetyl-CoA pathway (Wood-Ljungdahl pathway) is found in strictly anaerobic bacteria and archaea (Proteobacteria, Planctomycetes, Spirochaetes, and Euryarchaeota), some of which are methane-forming. A bifunctional enzyme, carbon monoxide dehydrogenase/acetyl-CoA synthase, catalyzes the reactions from CO2 to CO and from CO2 to a methyl group, and then to generate acetyl-CoA. (iii) The 3-hydroxypropionate bicycle is found in some green non-sulphur bacteria of the family Chloroflexaceae. In one complete turn of this bicycle, three molecules of bicarbonate are converted into one molecule of pyruvate. In addition, this bicycle provides the secondary benefit of useful intermediates for biosynthesis: acetyl-CoA, glyoxylate, and succinyl-CoA. (iv) The hydroxypropionate-hydroxybutyrate cycle is found in aerobic Crenarchaeota, Acidianus, Metallosphaera, and Sulfolobales. Some of the intermediates and the carboxylation reactions are the same as in the 3-hydroxypropionate bicycle. One complete turn of this cycle generates two molecules of acetyl-CoA, one of which is reutilized in the the cycle and the other is removed for cell material biosynthesis. (v) The dicarboxylate-hydroxybutyrate cycle was named after its intermediates: succinate (a kind of dicarboxylate) and hydroxybutyrate. This cycle has been found only in Ignicoccus hospitals, a strictly anaerobic hyperthermophilic archaea. Recent genome study suggests that this cycle may exist in Desulfurococcales (to which Ignicoccus belongs) and Thermoproteales (a taxon close to the origin of archaea). The first half of the cycle, from acetyl-CoA to succinate-CoA, corresponds to the reductive citric acid cycle and the latter half of the cycle, from succinate-CoA to two molecules of acetyl-CoA, corresponds to the hydroxypropionate-hydroxybutyrate cycle.

## Modules complete in this genome
  Phosphate acetyltransferase-acetate kinase pathway, acetyl-CoA => acetate (M00579)
